# Sulfur relay system - Streptomyces chromofuscus
KEGG pathway schf04122
Organism: Streptomyces chromofuscus (Prokaryotes > Bacteria > Actinomycetota > Streptomyces)
Genes are placed on KEGG's reference pathway by orthology. The organism may not use every step.
Only part of this genome's gene assignments is listed here.
Class: Genetic Information Processing > Folding, sorting and degradation

Ubiquitin and ubiquitin-like proteins (Ubls) are signalling messengers that control many cellular functions, such as cell proliferation, apoptosis, and DNA repair. It is suggested that Ub-protein modification evolved from prokaryotic sulfurtransfer systems. Molybdenum cofactor (Moco) and thiamin are sulfur-containing cofactors whose biosynthesis includes a key sulfur transfer step that uses unique sulfur carrier proteins, MoaD and ThiS. Ubiquitin, MoaD, and ThiS are all structurally related proteins whose C-termini are activated through adenylation by homologous E1-like enzymes. s2T biosynthesis may share similar chemistry with Moco and thiamin synthesis. In Saccharomyces cerevisiae, Urm1 and Uba4 function as part of a ubl protein conjugation system, though they have sequence homology to bacterial sulfur-transfer enzymes and the ability to function in sulfur transfer.

## Interactions and regulation (reference wiring, genes placed by orthology)
- Key: -> activation, -| inhibition, => induced expression, =| repressed expression, --- binding, -+- dissociation, ..> indirect effect, -/- lost interaction, ... state change.
- IPT68_10140 [iscS]/IPT68_26020 [iscS] -> IPT68_17115 [TST]/IPT68_27725 [TST]
- IPT68_10140 [iscS]/IPT68_26020 [iscS] -> moeZ

## Genes
- mnmA (IPT68_26030): tRNA 2-thiouridine(34) synthase MnmA [K00566; EC 2.8.1.13]
- IPT68_17115: sulfurtransferase [K01011; EC 2.8.1.1, 2.8.1.2]
- IPT68_27725: sulfurtransferase [K01011; EC 2.8.1.1, 2.8.1.2]
- thiS (IPT68_09900): sulfur carrier protein [K03154]
- IPT68_23960: molybdenum cofactor biosynthesis protein MoaE [K03635; EC 2.8.1.12]
- moaC (IPT68_15655): cyclic pyranopterin monophosphate synthase MoaC [K03637; EC 4.6.1.17]
- moaA (IPT68_08375): GTP 3',8-cyclase MoaA [K03639; EC 4.1.99.22]
- IPT68_10140: aminotransferase class V-fold PLP-dependent enzyme [K04487; EC 2.8.1.7]
- IPT68_26020: cysteine desulfurase [K04487; EC 2.8.1.7]
- IPT68_14120: M67 family metallopeptidase [K21140; EC 3.13.1.6]
- moeZ (IPT68_23825): adenylyltransferase/sulfurtransferase MoeZ [K21147; EC 2.7.7.80, 2.7.7.-, 2.8.1.11, 2.8.1.-]
- IPT68_14110: cysteine synthase [K21148; EC 2.5.1.113]
